A KEGG organism pathway
Organism: Beutenbergia cavernae (Prokaryotes > Bacteria > Actinomycetota > Beutenbergia)
Projected from a reference pathway through KEGG orthologs, so not all of it need apply to this organism.

Genes
Bcav_3123: preprotein translocase, SecY subunit [K03076]
Bcav_3163: preprotein translocase, SecE subunit [K03073]
Bcav_2168: preprotein translocase, SecG subunit [K03075]
Bcav_1996: protein-export membrane protein SecD [K03072]
Bcav_1997: protein-export membrane protein SecF [K03074]
Bcav_1995: preprotein translocase, YajC subunit [K03210]
Bcav_4222: 60 kDa inner membrane insertion protein [K03217]
Bcav_1246: preprotein translocase, SecA subunit [K03070; EC 7.4.2.8]
Bcav_2543: signal recognition particle protein [K03106; EC 3.6.5.4]
Bcav_2548: signal recognition particle-docking protein FtsY [K03110]
Bcav_2060: twin-arginine translocation protein, TatA/E family subunit [K03116]
Bcav_2918: twin-arginine translocation protein, TatB subunit [K03117]
Bcav_2061: Sec-independent protein translocase, TatC subunit [K03118]
Bcav_2535: signal peptidase I [K03100; EC 3.4.21.89]
Bcav_2402: lipoprotein signal peptidase [K03101; EC 3.4.23.36]

This pathway is Protein export - Beutenbergia cavernae.
KEGG pathway bcv03060
Class: Genetic Information Processing > Folding, sorting and degradation

The protein export is the active transport of proteins from the cytoplasm to the exterior of the cell, or to the periplasmic compartment in Gram-negative bacteria. The sec dependent pathway is the general protein export system that transports newly synthesized proteins into or across the cell membrane. The translocation channel is formed from a conserved trimeric membrane protein complex, called the Sec61/SecY complex. The twin-arginine translocation (Tat) pathway is another protein transport system that transports folded proteins in bacteria, archaea, and chloroplasts. Many Tat systems comprise three functionally different membrane proteins, TatA, TatB, and TatC, but TatA and TatE seem to have overlapping functions, with TatA having by far the more important role.
